Complex: Predicted complex ACACA-ACTA2-APPL1-ATP6V1H and others
Organism: Homo sapiens
Complex Portal accession: CPX-26247

Components:
1. TAX1BP3 (Tax1-binding protein 3, UniProt O14907)
2. PPP1R12A (Protein phosphatase 1 regulatory subunit 12A, UniProt O14974)
3. BBOX1 (Gamma-butyrobetaine dioxygenase, UniProt O75936)
4. GSN (Gelsolin, UniProt P06396)
5. TPM3 (Tropomyosin alpha-3 chain, UniProt P06753)
6. MAP2 (Microtubule-associated protein 2, UniProt P11137)
7. MYH9 (Myosin-9, UniProt P35579)
8. LSM6 (U6 snRNA-associated Sm-like protein LSm6, UniProt P62312)
9. ACTA2 (Actin, aortic smooth muscle, UniProt P62736)
10. TNNC1 (Troponin C, slow skeletal and cardiac muscles, UniProt P63316)
11. DMWD (Dystrophia myotonica WD repeat-containing protein, UniProt Q09019)
12. NEXN (Nexilin, UniProt Q0ZGT2)
13. ACACA (Acetyl-CoA carboxylase 1, UniProt Q13085)
14. SEPTIN2 (Septin-2, UniProt Q15019)
15. CNN3 (Calponin-3, UniProt Q15417)
16. SEPTIN7 (Septin-7, UniProt Q16181)
17. ZNF74 (Zinc finger protein 74, UniProt Q16587)
18. SZT2 (KICSTOR complex protein SZT2, UniProt Q5T011)
19. SPECC1L (Cytospin-A, UniProt Q69YQ0)
20. CNNM4 (Metal transporter CNNM4, UniProt Q6P4Q7)
21. KLC3 (Kinesin light chain 3, UniProt Q6P597)
22. BRICD5 (BRICHOS domain-containing protein 5, UniProt Q6PL45)
23. LUZP1 (Leucine zipper protein 1, UniProt Q86V48)
24. FRMD1 (FERM domain-containing protein 1, UniProt Q8N878)
25. SPRYD3 (SPRY domain-containing protein 3, UniProt Q8NCJ5)
26. GPX8 (Protein peroxidase GPX8, UniProt Q8TED1)
27. FAM216A (Protein FAM216A, UniProt Q8WUB2)
28. SEPTIN8 (Septin-8, UniProt Q92599)
29. CNN2 (Calponin-2, UniProt Q99439)
30. SEPTIN5 (Septin-5, UniProt Q99719)
31. NDC1 (Nucleoporin NDC1, UniProt Q9BTX1)
32. CDC42EP4 (Cdc42 effector protein 4, UniProt Q9H3Q1)
33. PRKRIP1 (PRKR-interacting protein 1, UniProt Q9H875)
34. MAGEF1 (Melanoma-associated antigen F1, UniProt Q9HAY2)
35. NCOA5 (Nuclear receptor coactivator 5, UniProt Q9HCD5)
36. PDRG1 (p53 and DNA damage-regulated protein 1, UniProt Q9NUG6)
37. PARVA (Alpha-parvin, UniProt Q9NVD7)
38. RAI14 (Ankycorbin, UniProt Q9P0K7)
39. SEPTIN10 (Septin-10, UniProt Q9P0V9)
40. SEPTIN3 (Neuronal-specific septin-3, UniProt Q9UH03)
41. SEPTIN9 (Septin-9, UniProt Q9UHD8)
42. ATP6V1H (V-type proton ATPase subunit H, UniProt Q9UI12)
43. APPL1 (DCC-interacting protein 13-alpha, UniProt Q9UKG1)
44. LIMCH1 (LIM and calponin homology domains-containing protein 1, UniProt Q9UPQ0)
45. DHDH (Trans-1,2-dihydrobenzene-1,2-diol dehydrogenase, UniProt Q9UQ10)
46. WASHC3 (WASH complex subunit 3, UniProt Q9Y3C0)
47. LRRFIP2 (Leucine-rich repeat flightless-interacting protein 2, UniProt Q9Y608)
48. BZW2 (eIF5-mimic protein 1, UniProt Q9Y6E2)

Evidence: machine learning method evidence used in automatic assertion (ECO:0008004)